EMBL GEMs Virgibacillus dokdonensis Marseille P2545: Glycolysis
Organism: Virgibacillus dokdonensis Marseille P2545
3 reactions and 2 genes.
The model file names no subsystems; reactions are grouped by the subsystem or pathway that their identifiers have in BiGG, VMH, KEGG or MetaCyc, so a group may be only a fragment of its pathway.

1. Dehydrogluconokinase, EC 2.7.1.13
   ATP + 2 H+ + 2-Dehydro-D-gluconate → ADP + 6-Phospho-2-dehydro-D-gluconate  (cytosol)
   Genes: WP_077702222.1

2. Phosphogluconate 2 dehydrogenase, EC 1.1.1.43
   NADPH + 6-Phospho-2-dehydro-D-gluconate ⇌ 6-Phospho-D-gluconate + 2 H+ + NADP+  (cytosol)
   Genes: WP_077703179.1

3. GADktpp, EC 1.1.99.3
   FAD [cytosol] + D-Gluconate [periplasm] ⇌ FADH2 [cytosol] + 2-Dehydro-D-gluconate [periplasm]